# Phosphotransferase system (PTS) - Paraburkholderia graminis
KEGG pathway pgp02060
Organism: Paraburkholderia graminis (Prokaryotes > Bacteria > Betaproteobacteria > Paraburkholderia)
Genes are placed on KEGG's reference pathway by orthology. The organism may not use every step.
Class: Environmental Information Processing > Membrane transport

The phosphoenolpyruvate (PEP)-dependent phosphotransferase system (PTS) is a major mechanism used by bacteria for uptake of carbohydrates, particularly hexoses, hexitols, and disaccharides, where the source of energy is from PEP. The PTS consists of two general components, enzyme I (EI) and histidine phosphocarrier protein (HPr), and of membrane-bound sugar specific permeases (enzymes II). Each enzyme II (EII) complex consists of one or two hydrophobic integral membrane domains (domains C and D) and two hydrophilic domains (domains A and B). EII complexes may exist as distinct proteins or as a single multidomain protein. The PTS catalyzes the uptake of carbohydrates and their conversion into their respective phosphoesters during transport. There are four successive phosphoryl transfers in the PTS. Initial autophosphorylation of EI, using PEP as a substrate, is followed by transfer of the phosphoryl group from EI to HPr. EIIA catalyzes the self-phosphoryl transfer from HPr after which the phosphoryl group is transferred to histidine or cysteine residues of EIIB. The sugar is transported through the membrane-bound EIIC and is phosphorylated by the appropriate sugar-specific EIIB.

Interactions and regulation (reference wiring, genes placed by orthology):
- ptsP activates CUJ91_01635 [ptsH] by phosphorylation.
- CUJ91_01635 [ptsH] activates CUJ91_01800 [nagE] and CUJ91_01630 [manXa] by phosphorylation.
- CUJ91_01630 [manXa] is linked to D-Mannose 6-phosphate (relation type not given).
- CUJ91_01800 [nagE] is linked to N-Acetyl-D-glucosamine 6-phosphate (relation type not given).
- ptsP activates ptsP/CUJ91_01635 [ptsH] by phosphorylation.
- ptsP/CUJ91_01635 [ptsH] activates CUJ91_27900 [fruA] by phosphorylation.
- D-Mannose is linked to CUJ91_01630 [manXa] (relation type not given).
- CUJ91_27895 [fruK] is linked to beta-D-Fructose 1,6-bisphosphate (relation type not given).
- N-Acetyl-D-glucosamine is linked to CUJ91_01800 [nagE] (relation type not given).
- Nitrogen is linked to CUJ91_01920 [ptsN] (relation type not given).

Genes:
- ptsP (CUJ91_01640): phosphoenolpyruvate--protein phosphotransferase [K08483; EC 2.7.3.9]
- CUJ91_01635: HPr family phosphocarrier protein [K02784]
- CUJ91_01800: PTS N-acetyl-D-glucosamine transporter [K02804; EC 2.7.1.193]
- CUJ91_01630: PTS mannose transporter subunit IIA [K02793; EC 2.7.1.191]
- ptsP (CUJ91_01795): phosphoenolpyruvate--protein phosphotransferase [K23993; EC 2.7.3.9, 2.7.1.202]
- ptsP (CUJ91_27890): phosphoenolpyruvate--protein phosphotransferase [K23993; EC 2.7.3.9, 2.7.1.202]
- CUJ91_27900: PTS fructose transporter subunit EIIBC [K02770; EC 2.7.1.202]
- CUJ91_27895: 1-phosphofructokinase [K00882; EC 2.7.1.56]
- CUJ91_01920: PTS sugar transporter subunit IIA [K02806; EC 2.7.1.-]
